Organism: Medicago truncatula
Source: MapMan bin assignment (PLAZA 5.0)

Genes assigned to this bin (2):
- Medtr1g084190
- Medtr8g101730

MapMan bin: Protein modification > targeting peptide maturation > mitochondrion > preprotein processing peptidase (ICP55)
Identifier: 18.11.2.3
Parent bin: Protein modification > targeting peptide maturation > mitochondrion
